Inwardly rectifying K+ channels

Organism: Xenopus tropicalis
Source: Reactome R-XTR-1296065; GO: potassium ion transmembrane transport (GO:0071805)

Inferred computationally, by protein orthology, from the curated human pathway; names of forms and residue numbers follow that pathway's proteins.

Part of: Potassium Channels
Sub-pathways:
- Classical Kir channels
- G protein gated Potassium channels
- Potassium transport channels
- ATP sensitive Potassium channels

References, PMID: 20086079, 18087715, 18691387

Members (sub-pathways included) (27): A0A6I8PNV7, A0A803J9X5, abcc8, gabbr1, gabbr2, gnb1, gnb3, gnb4, gnb5, gng10, gng12, gng3, gng4, gng7, gngt1, kcnj1, kcnj10, kcnj12, kcnj14, kcnj15, kcnj16, kcnj2, kcnj3, kcnj4, kcnj5, kcnj6, kcnj8